# Cellular respiration > oxidative phosphorylation > NADH dehydrogenase complex > non-core modules > component NDUFC2

Organism: Sorghum bicolor
Source: MapMan bin assignment (PLAZA 5.0)

Genes assigned to this bin (1):
- LOC8077461 (uncharacterized LOC8077461)

Identifier: 2.4.1.4.7
Parent bin: Cellular respiration > oxidative phosphorylation > NADH dehydrogenase complex > non-core modules
